DTTP biosynthesis in Thermobrachium celere DSM 8682

Class: Pyrimidine metabolism. Proteins placed by automatic annotation (unreviewed entries).

Member: thymidylate synthase (FAD) (EC 2.1.1.148). Genes: thyX (TCEL_01132, R7RU82)
  dUMP + (6R)-5,10-methylene-5,6,7,8-tetrahydrofolate + NADPH + H(+) = dTMP + (6S)-5,6,7,8-tetrahydrofolate + NADP(+) [RHEA:29043]
